GMP biosynthesis via salvage pathway in Albimonas donghaensis

Class: Purine metabolism. Proteins placed by automatic annotation (unreviewed entries).

Sub-pathway: GMP from guanine
Step 1 of 1: hypoxanthine phosphoribosyltransferase (EC 2.4.2.8); xanthine phosphoribosyltransferase (EC 2.4.2.22). Genes: gpt (SAMN05444336_105202, A0A1H3C017)
  GMP + diphosphate = guanine + 5-phospho-alpha-D-ribose 1-diphosphate [RHEA:25424]
  IMP + diphosphate = hypoxanthine + 5-phospho-alpha-D-ribose 1-diphosphate [RHEA:17973]
  XMP + diphosphate = xanthine + 5-phospho-alpha-D-ribose 1-diphosphate [RHEA:10800]
